C5-Branched dibasic acid metabolism - Brevibacterium spongiae
KEGG pathway bspo00660
Organism: Brevibacterium spongiae (Prokaryotes > Bacteria > Actinomycetota > Brevibacterium)
The steps and any description are KEGG's general ones. This genome's genes are matched to them by orthology.
Class: Metabolism > Carbohydrate metabolism

Isoleucine biosynthesis, pyruvate => 2-oxobutanoate (module M00535, partly present):
1. Pyruvate => (R)-2-Methylmalate. Reaction R07399. No gene is listed for this step.
2. (R)-2-Methylmalate <=> 2-Methylmaleate. (R)-2-Methylmalate <=> 2-Methylmaleate + H2O (R03896, EC 4.2.1.35). Catalysed by 3-isopropylmalate/(R)-2-methylmalate dehydratase large subunit: leuC (L1F31_12345); 3-isopropylmalate/(R)-2-methylmalate dehydratase small subunit: leuD (L1F31_12340).
3. 2-Methylmaleate <=> D-erythro-3-Methylmalate. 2-Methylmaleate + H2O <=> D-erythro-3-Methylmalate (R03898, EC 4.2.1.35). Catalysed by 3-isopropylmalate/(R)-2-methylmalate dehydratase large subunit: leuC; 3-isopropylmalate/(R)-2-methylmalate dehydratase small subunit: leuD.
4. D-erythro-3-Methylmalate <=> 2-Oxobutanoate. 2-Oxobutanoate + CO2 + NADH + H+ <=> D-erythro-3-Methylmalate + NAD+ (R00994, EC 1.1.1.85). Catalysed by 3-isopropylmalate dehydrogenase: L1F31_12480.

Further reactions:
- Pyruvate => Parapyruvate. Parapyruvate <=> 2 Pyruvate (R00008, EC 4.1.3.17). Catalysed by 4-hydroxy-4-methyl-2-oxoglutarate aldolase: ligK (L1F31_00810).
- Pyruvate => (S)-2-Acetolactate. (S)-2-Acetolactate + CO2 <=> 2 Pyruvate (R00226, EC 2.2.1.6). Catalysed by acetolactate synthase I/II/III large subunit: L1F31_04155, L1F31_11625, L1F31_11925, L1F31_12515, L1F31_13205, L1F31_18215; acetolactate synthase I/III small subunit: ilvN (L1F31_12510).
- Itaconate <=> Itaconyl-CoA. ATP + Itaconate + CoA <=> ADP + Orthophosphate + Itaconyl-CoA (R02404, EC 6.2.1.5). Catalysed by succinyl-CoA synthetase alpha subunit: sucD (L1F31_13050); succinyl-CoA synthetase beta subunit: sucC (L1F31_13055).
- Itaconyl-CoA <=> Itaconate. Succinyl-CoA + Itaconate <=> Succinate + Itaconyl-CoA (R02407, EC 2.8.3.-). Catalysed by itaconate CoA-transferase: L1F31_01525.
- (3S)-Citramalyl-CoA <=> Itaconyl-CoA. (3S)-Citramalyl-CoA <=> Itaconyl-CoA + H2O (R02491, EC 4.2.1.56). Catalysed by itaconyl-CoA hydratase: L1F31_01260.
- (S)-2-Methylmalate <=> (3S)-Citramalyl-CoA. Succinyl-CoA + (S)-2-Methylmalate <=> Succinate + (3S)-Citramalyl-CoA (R03154, EC 2.8.3.22). Catalysed by itaconate CoA-transferase: L1F31_01525.

Compounds on the reference map, across all species:
Pyruvate; Acetyl-CoA; L-Glutamate; 2-Oxoglutarate; Acetate; Glyoxylate; Propanoyl-CoA; 2-Oxobutanoate; cis-Aconitate; Itaconate; Itaconyl-CoA; 4-Methylene-L-glutamate; (R)-Acetoin; (3S)-Citramalyl-CoA; 4-Methylene-L-glutamine; Mesaconate; 2-Methylmaleate; trans-Aconitate; (R)-2-Methylmalate; (S)-2-Methylmalate; 2-Hydroxyglutarate; Propanoyl phosphate; L-threo-3-Methylaspartate; (S)-2-Acetolactate; L-erythro-3-Methylmalyl-CoA; 2-Methylfumaryl-CoA; L-threo-3-Methylmalate; Methyloxaloacetate; D-threo-3-Methylmalate; D-erythro-3-Methylmalate; Parapyruvate; 4-Hydroxy-4-methylglutamate; 4-Methylene-2-oxoglutarate; 4-Methyl-L-glutamate; 2-Hydroxyparaconate

Related pathways:
- Glycolysis / Gluconeogenesis; Citrate cycle (TCA cycle); Alanine, aspartate and glutamate metabolism; Valine, leucine and isoleucine biosynthesis; Pyruvate metabolism; Propanoate metabolism; Nicotinate and nicotinamide metabolism
